N-acetylneuraminate degradation in Salicibibacter kimchii

Class: Amino-sugar metabolism. Proteins placed by automatic annotation (unreviewed entries).

Sub-pathway: D-fructose 6-phosphate from N-acetylneuraminate
Step 5 of 5: glucosamine-6-phosphate deaminase (EC 3.5.99.6). Genes: nagB (DT065_14515, A0A345C1L2)
  alpha-D-glucosamine 6-phosphate + H2O = beta-D-fructose 6-phosphate + NH4(+) [RHEA:12172]
